Pathway: C5-Branched dibasic acid metabolism - Aquiluna sp. KACHI24
KEGG pathway aqk00660
Organism: Aquiluna sp. KACHI24 (Prokaryotes > Bacteria > Actinomycetota > Aquiluna)
Genes are placed on KEGG's reference pathway by orthology. The organism may not use every step.
Only part of this genome's gene assignments is listed here.
Class: Metabolism > Carbohydrate metabolism

[Isoleucine biosynthesis, pyruvate => 2-oxobutanoate (module M00535, partly present)]
1. Pyruvate => (R)-2-Methylmalate. Reaction R07399.
2. (R)-2-Methylmalate <=> 2-Methylmaleate. (R)-2-Methylmalate <=> 2-Methylmaleate + H2O (R03896, EC 4.2.1.35). Catalysed by 3-isopropylmalate/(R)-2-methylmalate dehydratase large subunit: leuC (AKACHI_03370); 3-isopropylmalate/(R)-2-methylmalate dehydratase small subunit: leuD (AKACHI_03380).
3. 2-Methylmaleate <=> D-erythro-3-Methylmalate. 2-Methylmaleate + H2O <=> D-erythro-3-Methylmalate (R03898, EC 4.2.1.35). Catalysed by 3-isopropylmalate/(R)-2-methylmalate dehydratase large subunit: leuC; 3-isopropylmalate/(R)-2-methylmalate dehydratase small subunit: leuD.
4. D-erythro-3-Methylmalate <=> 2-Oxobutanoate. 2-Oxobutanoate + CO2 + NADH + H+ <=> D-erythro-3-Methylmalate + NAD+ (R00994, EC 1.1.1.85). Catalysed by 3-isopropylmalate dehydrogenase: leuB (AKACHI_03290).

[Further reactions]
- Itaconate <=> Itaconyl-CoA. ATP + Itaconate + CoA <=> ADP + Orthophosphate + Itaconyl-CoA (R02404, EC 6.2.1.5). Catalysed by succinyl-CoA synthetase beta subunit: sucC (AKACHI_02200).
